# External stimuli response > carbon dioxide > sensing and signalling > signal transducer kinase (OST1)

Organism: Beta vulgaris subsp. vulgaris
Source: MapMan bin assignment (MapMan store resource 534)

Genes assigned to this bin (1):
- bv9_218570_fxdy

Identifier: 26.2.1.3
Parent bin: External stimuli response > carbon dioxide > sensing and signalling
